A KEGG organism pathway
Organism: Streptomyces galilaeus (Prokaryotes > Bacteria > Actinomycetota > Streptomyces)
The steps and any description are KEGG's general ones. This genome's genes are matched to them by orthology.

## Reaction sequence 1
Step 1: L-Aspartate => Iminoaspartate. L-Aspartate + Oxygen <=> Iminoaspartate + Hydrogen peroxide (R00481, EC 1.4.3.16). Catalysed by L-aspartate oxidase: CP966_20560.
Step 2: Iminoaspartate => Quinolinate. Quinolinate + 2 H2O + Orthophosphate <=> Iminoaspartate + Glycerone phosphate (R04292, EC 2.5.1.72). Catalysed by quinolinate synthase: nadA (CP966_09655).
Step 3: Quinolinate => Nicotinate D-ribonucleotide. Nicotinate D-ribonucleotide + Diphosphate + CO2 <=> Quinolinate + 5-Phospho-alpha-D-ribose 1-diphosphate (R03348, EC 2.4.2.19). Catalysed by nicotinate-nucleotide pyrophosphorylase (carboxylating): CP966_20565.
Step 4: Nicotinate D-ribonucleotide <=> Deamino-NAD+. ATP + Nicotinate D-ribonucleotide <=> Diphosphate + Deamino-NAD+ (R03005, EC 2.7.7.18). Catalysed by nicotinate-nucleotide adenylyltransferase: CP966_11920.
Step 5: Deamino-NAD+ => NAD+. ATP + Deamino-NAD+ + L-Glutamine + H2O <=> AMP + Diphosphate + NAD+ + L-Glutamate (R00257, EC 6.3.5.1). Catalysed by NAD+ synthase (glutamine-hydrolysing): CP966_10115.

## Further reactions
  Maleic acid <=> Fumarate (R01087, EC 5.2.1.1). Catalysed by maleate isomerase: CP966_13485.
  Succinate semialdehyde => Succinate. Succinate semialdehyde + NAD+ + H2O <=> Succinate + NADH + H+ (R00713, EC 1.2.1.16). Catalysed by succinate-semialdehyde dehydrogenase / glutarate-semialdehyde dehydrogenase: CP966_22290, CP966_04395.
  Succinate semialdehyde => Succinate. Succinate semialdehyde + NADP+ + H2O <=> Succinate + NADPH + H+ (R00714, EC 1.2.1.16, 1.2.1.79). Catalysed by succinate-semialdehyde dehydrogenase / glutarate-semialdehyde dehydrogenase: CP966_22290, CP966_04395.
  Nicotinate D-ribonucleotide <=> Nicotinate. Nicotinate D-ribonucleotide + Diphosphate + ADP + Orthophosphate <=> Nicotinate + 5-Phospho-alpha-D-ribose 1-diphosphate + ATP + H2O + H+ (R01724, EC 6.3.4.21). Catalysed by nicotinate phosphoribosyltransferase: CP966_13895.
  Nicotinate D-ribonucleotide => Nicotinate D-ribonucleoside. Nicotinate D-ribonucleotide + H2O <=> Nicotinate D-ribonucleoside + Orthophosphate (R03346, EC 3.1.3.5). Catalysed by 5'-nucleotidase: CP966_16975; 5'-nucleotidase: CP966_13570.
  Nicotinate D-ribonucleoside <=> Nicotinate. Nicotinate D-ribonucleoside + Orthophosphate <=> Nicotinate + alpha-D-Ribose 1-phosphate + H+ (R02295, EC 2.4.2.1). Catalysed by purine-nucleoside phosphorylase: CP966_22940.
  Deamino-NAD+ => Nicotinate D-ribonucleotide. Deamino-NAD+ + H2O <=> AMP + Nicotinate D-ribonucleotide (R03004, EC 3.6.1.22). Catalysed by NAD+ diphosphatase: CP966_24090.
  Nicotinamide => Nicotinate. Nicotinamide + H2O <=> Nicotinate + Ammonia (R01268, EC 3.5.1.19). Catalysed by nicotinamidase/pyrazinamidase: CP966_13900.
  NAD+ => Nicotinamide D-ribonucleotide. NAD+ + H2O <=> AMP + Nicotinamide D-ribonucleotide (R00103, EC 3.6.1.22). Catalysed by NAD+ diphosphatase: CP966_24090.
  Nicotinamide D-ribonucleotide <=> NAD+. ATP + Nicotinamide D-ribonucleotide <=> Diphosphate + NAD+ (R00137, EC 2.7.7.18). Catalysed by nicotinate-nucleotide adenylyltransferase: CP966_11920.
  NAD+ => NADP+. ATP + NAD+ <=> ADP + NADP+ (R00104, EC 2.7.1.23). Catalysed by NAD+ kinase: CP966_28950, CP966_07480.
  NAD+ <=> NADP+. NADPH + NAD+ <=> NADP+ + NADH (R00112, EC 1.6.1.1). Catalysed by NAD(P) transhydrogenase: CP966_33060.
  NAD+ => Nicotinamide. NAD+ + Histone N6-acetyl-L-lysine + H2O <=> Nicotinamide + Histone-L-lysine + O-Acetyl-ADP-ribose + H+ (R10633, EC 2.3.1.286). Catalysed by NAD-dependent protein deacetylase/lipoamidase: CP966_29655.
  NAD+ => Nicotinamide. NAD+ + Protein N6-acetyl-L-lysine + H2O <=> Nicotinamide + Protein lysine + O-Acetyl-ADP-ribose + H+ (R10634, EC 2.3.1.286). Catalysed by NAD-dependent protein deacetylase/lipoamidase: CP966_29655.
  Nicotinamide D-ribonucleotide => Nicotinate D-ribonucleotide. Nicotinamide D-ribonucleotide + H2O <=> Nicotinate D-ribonucleotide + Ammonia (R02322, EC 3.5.1.42). Catalysed by nicotinamide-nucleotide amidase: CP966_26895.
  Nicotinamide D-ribonucleotide => Nicotinamide-beta-riboside. Nicotinamide D-ribonucleotide + H2O <=> Nicotinamide-beta-riboside + Orthophosphate (R02323, EC 3.1.3.5). Catalysed by 5'-nucleotidase: CP966_16975; 5'-nucleotidase: CP966_13570.
  Nicotinamide-beta-riboside <=> Nicotinamide. Nicotinamide-beta-riboside + Orthophosphate <=> Nicotinamide + alpha-D-Ribose 1-phosphate (R02294, EC 2.4.2.1). Catalysed by purine-nucleoside phosphorylase: CP966_22940.

The pathway described above: Nicotinate and nicotinamide metabolism - Streptomyces galilaeus
KEGG pathway sgal00760
Class: Metabolism > Metabolism of cofactors and vitamins

## Modules complete in this genome
  NAD biosynthesis, aspartate => quinolinate => NAD (M00115)
